Selenocompound metabolism - Candidatus Bipolaricaulis sibiricus
KEGG pathway bih00450
Organism: Candidatus Bipolaricaulis sibiricus (Prokaryotes > Bacteria > Bacteria incertae sedis > Bipolaricaulis)
Projected from a reference pathway through KEGG orthologs, so not all of it need apply to this organism.
Class: Metabolism > Metabolism of other amino acids

Reactions:
  L-Selenocysteine => L-Alanine + Hydrogen selenide. L-Selenocysteine + Reduced acceptor <=> Hydrogen selenide + L-Alanine + Acceptor (R03599, EC 4.4.1.16). Catalysed by cysteine desulfurase / selenocysteine lyase: BIP78_0468.
  L-Selenomethionine => Selenomethionyl-tRNA(Met). ATP + L-Selenomethionine + tRNA(Met) <=> AMP + Diphosphate + Selenomethionyl-tRNA(Met) (R04773, EC 6.1.1.10). Catalysed by methionyl-tRNA synthetase: BIP78_0122, BIP78_0123, BIP78_0809.
  Selenate => Selenite. Selenite + H2O + Ferricytochrome c <=> Selenate + Ferrocytochrome c (R07229, EC 1.97.1.9). Catalysed by putative selenate reductase: BIP78_0382.
  Selenite => Hydrogen selenide. Hydrogen selenide + 3 NADP+ + 3 H2O <=> Selenite + 3 NADPH + 5 H+ (R03596, EC 1.8.1.9). Catalysed by thioredoxin reductase (NADPH): BIP78_0076.
  Methylselenic acid => Methaneselenol. 2 NADPH + 2 H+ + Methylselenic acid <=> 2 NADP+ + 2 H2O + Methaneselenol (R09372, EC 1.8.1.9). Catalysed by thioredoxin reductase (NADPH): BIP78_0076.
